Hopanoid biosynthesis in Streptomyces jumonjinensis

Class: Secondary metabolite biosynthesis. Proteins placed by automatic annotation (unreviewed entries).

Other members. Genes: shc (FF041_03815, A0A646KB85)
